MapMan bin: RNA processing > mRNA silencing > miRNA pathway > DCL1-HYL1 miRNA biogenesis complex > component SERRATE
Species: Micromonas commoda
Database: MapMan bin assignment (PLAZA 5.0)
Identifier: 16.9.2.1.3
Parent bin: RNA processing > mRNA silencing > miRNA pathway > DCL1-HYL1 miRNA biogenesis complex

Genes assigned to this bin (1):
- MCO16G074
